# Phagosome - Amyelois transitella (navel orangeworm)
KEGG pathway atra04145
Organism: Amyelois transitella (navel orangeworm) (Eukaryotes > Animals > Insects > Lepidoptera)
Genes are placed on KEGG's reference pathway by orthology. The organism may not use every step.
Only part of this genome's gene assignments is listed here.
Class: Cellular Processes > Transport and catabolism

Phagocytosis is the process of taking in relatively large particles by a cell, and is a central mechanism in the tissue remodeling, inflammation, and defense against infectious agents. A phagosome is formed when the specific receptors on the phagocyte surface recognize ligands on the particle surface. After formation, nascent phagosomes progressively acquire digestive characteristics. This maturation of phagosomes involves regulated interaction with the other membrane organelles, including recycling endosomes, late endosomes and lysosomes. The fusion of phagosomes and lysosomes releases toxic products that kill most bacteria and degrade them into fragments. However, some bacteria have strategies to escape the bactericidal mechanisms associated with phagocytosis and survive within host phagocytes.

Interactions and regulation (reference wiring, genes placed by orthology):
* Key: -> activation, -| inhibition, => induced expression, =| repressed expression, --- binding, -+- dissociation, ..> indirect effect, -/- lost interaction, ... state change.
* Rab5 --- Pi3K59F
* the complex of Dhc64C group (Dhc64C, btv, sw, Dlic) + Rab7 --- 106139180 [TUBB]/106139489 [TUBB]

Genes:
* Pi3K59F (106129706): phosphatidylinositol 3-kinase [K00914; EC 2.7.1.137]
* fab1 (106133412): 1-phosphatidylinositol-3-phosphate 5-kinase [K00921; EC 2.7.1.150]
* Pi3K92E (106134518): phosphatidylinositol-4,5-bisphosphate 3-kinase catalytic subunit alpha/beta/delta [K00922; EC 2.7.1.153]
* 106129724: membrane-bound alkaline phosphatase [K01077; EC 3.1.3.1]
* Alp12 (106136318): alkaline phosphatase [K01077; EC 3.1.3.1]
* 106141860: cathepsin B-like [K01363; EC 3.4.22.1]
* Bcp (106134099): cathepsin L [K01365; EC 3.4.22.15]
* CatD (106134106): cathepsin D [K01379; EC 3.4.23.5]
* shi (106129379): dynamin 1/3 [K01528; EC 3.6.5.5]
* VhaSFD (106142247): V-type H+-transporting ATPase subunit H [K02144]
* 106137950: V-type H+-transporting ATPase subunit A [K02145; EC 7.1.2.2]
* VhaAC39-1 (106133636): V-type H+-transporting ATPase subunit d [K02146]
* Vha55 (106130757): V-type H+-transporting ATPase subunit B [K02147]
* Vha44 (106137051): V-type H+-transporting ATPase subunit C [K02148]
* Vha26 (106131667): V-type H+-transporting ATPase subunit E [K02150]
* Vha14-1 (106130260): V-type H+-transporting ATPase subunit F [K02151]
* Vha13 (106138015): V-type H+-transporting ATPase subunit G [K02152]
* 106135372: V-type H+-transporting ATPase subunit e [K02153]
* 106130338: V-type proton ATPase 116 kDa subunit a 1 [K02154]
* VATPc (106142924): V-type H+-transporting ATPase 16kDa proteolipid subunit [K02155]
* Pi3K21B (106129178): phosphoinositide-3-kinase regulatory subunit alpha/beta/delta [K02649]
* RhoL (106136984): ras-like GTP-binding protein RhoL [K04392]
* DCTN1-p150 (106138959): dynactin 1 [K04648]
* Tsp (106132570): thrombospondin 2/3/4/5 [K04659]
* 106141897: actin, cytoplasmic A3a [K05692]
* mys (106131869): integrin beta 1 [K05719]
* 106134475: tetraspanin-9 [K06497]
* 106136858: lysosomal-associated membrane protein 1/2 [K06528]
* 106134568: protein transport protein SEC61 subunit gamma and related proteins [K07342]
* 106139180: tubulin beta chain isoform X2 [K07375]
* 106139489: tubulin beta chain-like [K07375]
* Rab27 (106134659): Ras-related protein Rab-27A [K07885]
* Rab5 (106136865): Ras-related protein Rab-5B [K07888]
* Rab7 (106138702): Ras-related protein Rab-7A [K07897; EC 3.6.5.2]
* Cnx99A (106132177): calnexin [K08054]
* Crt (106143555): calreticulin [K08057]
* Vps15 (106135935): phosphoinositide-3-kinase, regulatory subunit 4 [K08333; EC 2.7.11.1]
* Atg6 (106142117): beclin [K08334]
* Atg12 (106142348): ubiquitin-like protein ATG12 [K08336]
* Atg7 (106129598): ubiquitin-like modifier-activating enzyme ATG7 [K08337]
* Atg5 (106129432): autophagy-related protein 5 [K08339]
* Atg8 (106134975): GABA(A) receptor-associated protein [K08341]
* Atg3 (106132208): ubiquitin-like-conjugating enzyme ATG3 [K08343]
* Syx7 (106133859): syntaxin 7 [K08488]
* Syx18 (106129637): syntaxin 18 [K08492]
* Sec22 (106132918): vesicle transport protein SEC22 [K08517]
* Sec61beta (106143054): protein transport protein SEC61 subunit beta [K09481]
* Dhc64C (106129619): dynein cytoplasmic 1 heavy chain [K10413]
* btv (106131050): dynein cytoplasmic 2 heavy chain [K10414]
* sw (106132488): dynein cytoplasmic 1 intermediate chain [K10415]
* Dlic (106143146): dynein cytoplasmic 1 light intermediate chain [K10416]
* 132902524: dynein cytoplasmic 2 light intermediate chain [K10417]
* 106139915: dynein light chain LC8-type [K10418]
* 106131570: dynein light chain Tctex-type 1-like [K10420]
* DCTN2-p50 (106139504): dynactin 2 [K10424]
* DCTN4-p62 (106132504): dynactin 4 [K10426]
* DCTN5-p25 (106129254): dynactin 5 [K10427]
* DCTN6-p27 (106134682): dynactin 6 [K10428]
* 106131528: microtubule-associated protein 1 light chain [K10435]
* Sec61alpha (106143544): protein transport protein SEC61 subunit alpha [K10956]
* Hrs (106142550): hepatocyte growth factor-regulated tyrosine kinase substrate [K12182]
* 106134783: scavenger receptor class B member 1-like [K13885]
* 106134804: scavenger receptor class B member 1 [K13885]
* Arp1 (106138944): centractin [K16575]
* Arp10 (106131509): actin-related protein 10 [K16576]
* Atg16 (106137675): autophagy-related protein 16-1 [K17890]
* Rabex-5 (106142279): Rab5 GDP/GTP exchange factor [K20131]
* Vps11 (106143437): vacuolar protein sorting-associated protein 11 [K20179]
* Vps16A (106137720): vacuolar protein sorting-associated protein 16 [K20180]
* dor (106142692): vacuolar protein sorting-associated protein 18 [K20181]
* car (106134198): vacuolar protein sorting-associated protein 33A [K20182]
* Vps39 (106139662): Vam6/Vps39-like protein vacuolar protein sorting-associated protein 39 [K20183]
* lt (106133153): vacuolar protein sorting-associated protein 41 [K20184]
* Mon1 (106135289): vacuolar fusion protein MON1 [K20195]
* Uvrag (106140383): UV radiation resistance-associated gene protein [K21249]
* Ccz1 (106131404): vacuolar fusion protein CCZ1, animal type [K27045]
